Organism: Rattus norvegicus (translated from human by orthology)

Regulation collected from pathway and interaction resources:
Prlr (Prolactin receptor) acts on [this gene product] [Cellinker; PMID 32589946]
A0A0G2JSI8 regulates transcription of [this gene product] [HTRIdb; PMID 20610535]
A6JNT8 regulates transcription of [this gene product] [PAZAR; PMID 19505939]
E2f4 regulates transcription of [this gene product] [HTRIdb; PMID 17531812]

Target: Emc1
Identifier: A0A8I5ZYA8